Organism: Ceratophyllum demersum
Source: MapMan bin assignment (PLAZA 5.0)

Component NQO1 (2):
CDE02G4050, CDE09G0709

Component NQO2 (2):
CDE06G1797, CDE07G0560

Component NQO3 (2):
CDE05G1041, CDE05G1320

MapMan bin: Cellular respiration > oxidative phosphorylation > NADH dehydrogenase complex > module N (electron input)
Identifier: 2.4.1.1
Parent bin: Cellular respiration > oxidative phosphorylation > NADH dehydrogenase complex
Child terms with annotated genes: Cellular respiration > oxidative phosphorylation > NADH dehydrogenase complex > module N (electron input) > component NQO1 (2); Cellular respiration > oxidative phosphorylation > NADH dehydrogenase complex > module N (electron input) > component NQO2 (2); Cellular respiration > oxidative phosphorylation > NADH dehydrogenase complex > module N (electron input) > component NQO3 (2)
